NAD(+) biosynthesis in Halalkalicoccus paucihalophilus

Class: Cofactor biosynthesis. Proteins placed by automatic annotation (unreviewed entries).

Sub-pathway: NAD(+) from deamido-NAD(+) (ammonia route)
Step 1 of 1: NAD(+) synthase (EC 6.3.1.5). Genes: nadE_3 (HAPAU_40160, A0A151A981), nadE_1 (HAPAU_12310, A0A151AEM4), nadE_2 (HAPAU_14430, A0A151AFA0)
  deamido-NAD(+) + NH4(+) + ATP = AMP + diphosphate + NAD(+) + H(+) [RHEA:21188]

Sub-pathway: NAD(+) from nicotinamide D-ribonucleotide
Step 1 of 1: nicotinamide-nucleotide adenylyltransferase (EC 2.7.7.1). Genes: HAPAU_04100 (A0A151AJG9)
  beta-nicotinamide D-ribonucleotide + ATP + H(+) = diphosphate + NAD(+) [RHEA:21360]
